Organism: Glycine max
Source: MapMan bin assignment (PLAZA 5.0)

Genes assigned to this bin (1):
- LOC100800363 (GPI ethanolamine phosphate transferase 1)

MapMan bin: Protein modification > lipidation > glycophosphatidylinositol (GPI) anchor addition > GPI pre-assembly > phosphoethanolamine transferase-I (PIG-N)
Identifier: 18.3.4.1.6
Parent bin: Protein modification > lipidation > glycophosphatidylinositol (GPI) anchor addition > GPI pre-assembly
